Pyruvate metabolism in Gemella sanguinis ATCC700632
Subsystem of AGORA2 Gemella sanguinis ATCC700632, a genome-scale metabolic model of Gemella sanguinis ATCC700632, version 2.01. It holds 16 reactions and 16 genes.
Reactions are grouped by the subsystem they have in other AGORA2 strains.

reaction | equation | compartment | EC | gene rule | PMID
ACKr: acetate kinase | Acetate + ATP <-> Acetyl phosphate + ADP | cytoplasm | 2.7.2.1 | g.241224.CDS.995 | -
PTAr: phosphotransacetylase | Acetyl-CoA + phosphate <-> Acetyl phosphate + CoA | cytoplasm | 2.3.1.8 | g.241224.CDS.986 | -
ALCD19: alcohol dehydrogenase (glycerol) | D-Glyceraldehyde + H+ + NADH <-> Glycerol + NAD+ | cytoplasm | 1.1.1.1 | g.241224.CDS.1096 or g.241224.CDS.257 | -
LCADi: Lactaldehyde Dehydrogenase | H2O + (S)-lactaldehyde + NAD+ -> 2 H+ + L-lactate + NADH | cytoplasm | 1.2.1.22 | g.241224.CDS.691 or g.241224.CDS.1378 | -
LACL: S lactate acetaldehyde lyase formate forming | L-lactate -> Acetaldehyde + Formate | cytoplasm | - | g.241224.CDS.629 | -
ACALD: acetaldehyde dehydrogenase (acetylating) | Acetaldehyde + CoA + NAD+ <-> Acetyl-CoA + H+ + NADH | cytoplasm | 1.2.1.10 | g.241224.CDS.257 | -
L_LACD: L-Lactate dehydrogenase, irreversible | 2 Ferricytochrome c + L-lactate -> 2 Ferrocytochrome C + 2 H+ + Pyruvate | cytoplasm | - | g.241224.CDS.1226 | -
LDH_D: D-Lactate Dehydrogenase | D-lactate + NAD+ <-> H+ + NADH + Pyruvate | cytoplasm | 1.1.1.28 | g.241224.CDS.620 or g.241224.CDS.786 or g.241224.CDS.1013 or g.241224.CDS.620 or g.241224.CDS.786 or g.241224.CDS.1013 | -
PFL: pyruvate formate lyase | CoA + Pyruvate -> Acetyl-CoA + Formate | cytoplasm | 2.3.1.54 | g.241224.CDS.45 or g.241224.CDS.159 | -
L_LACD2: L-Lactate dehydrogenase (ubiquinone) | L-lactate + Ubiquinone-8 -> Pyruvate + Ubiquinol-8 | cytoplasm | 1.1.2.3 | g.241224.CDS.1226 | -
L_LACD3: L-Lactate dehydrogenase (menaquinone) | L-lactate + Menaquinone 8 -> Menaquinol 8 + Pyruvate | cytoplasm | 1.1.2.3 | g.241224.CDS.1226 | -
PPCr: phosphoenolpyruvate carboxylase, reversible | H+ + Oxaloacetate + phosphate <-> CO2 + H2O + Phosphoenolpyruvate | cytoplasm | 4.1.1.31 | g.241224.CDS.12 | -
D_LACD: D-Lactate dehydrogenase irreversible | 2 Ferricytochrome c + D-lactate -> 2 Ferrocytochrome C + 2 H+ + Pyruvate | cytoplasm | 1.1.2.4, 1.1.2.5 | g.241224.CDS.786 or g.241224.CDS.1013 or g.241224.CDS.620 | -
GLYOX: Hydroxyacylglutathione Hydrolase | H2O + (R)-S-lactoylglutathionate(1-) -> Reduced glutathione + H+ + D-lactate | cytoplasm | 3.1.2.6 | g.241224.CDS.1438 | -
LGTHL: Lactoylglutathione Lyase | Reduced glutathione + methylglyoxal -> (R)-S-lactoylglutathionate(1-) | cytoplasm | 4.4.1.5 | g.241224.CDS.682 | -
LDH_D2: D-lactate dehydrogenase | D-lactate + Ubiquinone-8 -> Pyruvate + Ubiquinol-8 | cytoplasm | 1.1.2.4 | g.241224.CDS.620 or g.241224.CDS.786 or g.241224.CDS.1013 | -